Pathway: Nucleotide excision repair - Sideroxydans sp. CL21
KEGG pathway side03420
Organism: Sideroxydans sp. CL21 (Prokaryotes > Bacteria > Pseudomonadota > Betaproteobacteria)
Genes are placed on KEGG's reference pathway by orthology. The organism may not use every step.
Class: Genetic Information Processing > Replication and repair

[Genes]
  source:FIG (SIDCL21_1691): ID:fig|6666666.470149.peg.1691 [K03703]
  source:FIG (SIDCL21_2161): ID:fig|6666666.470149.peg.2161 [K01972; EC 6.5.1.2]
